L-lysine biosynthesis via DAP pathway in Pandoraea sputorum

Class: Amino-acid biosynthesis. Proteins placed by automatic annotation (unreviewed entries).

Sub-pathway: (S)-tetrahydrodipicolinate from L-aspartate
Step 1 of 4: aspartate kinase (EC 2.7.2.4). Genes: lysC (SAMEA4530655_02926, A0A239SME7)
  L-aspartate + ATP = 4-phospho-L-aspartate + ADP [RHEA:23776]
Step 2 of 4: aspartate-semialdehyde dehydrogenase (EC 1.2.1.11). Genes: asd (SAMEA4530655_02961, A0A239SM22)
  L-aspartate 4-semialdehyde + phosphate + NADP(+) = 4-phospho-L-aspartate + NADPH + H(+) [RHEA:24284]
Step 3 of 4: 4-hydroxy-tetrahydrodipicolinate synthase (EC 4.3.3.7). Genes: dapA_1 (SAMEA4530655_02203, A0A239SHI2), dapA_2 (SAMEA4530655_03029, A0A239SL32), dapA_4 (SAMEA4530655_03676, A0A239SNR4)
  L-aspartate 4-semialdehyde + pyruvate = (2S,4S)-4-hydroxy-2,3,4,5-tetrahydrodipicolinate + H2O + H(+) [RHEA:34171]
Step 4 of 4: 4-hydroxy-tetrahydrodipicolinate reductase (EC 1.17.1.8). Genes: dapB (SAMEA4530655_04432, A0A239STQ0)
  (S)-2,3,4,5-tetrahydrodipicolinate + NAD(+) + H2O = (2S,4S)-4-hydroxy-2,3,4,5-tetrahydrodipicolinate + NADH + H(+) [RHEA:35323]
  (S)-2,3,4,5-tetrahydrodipicolinate + NADP(+) + H2O = (2S,4S)-4-hydroxy-2,3,4,5-tetrahydrodipicolinate + NADPH + H(+) [RHEA:35331]

Sub-pathway: LL-2,6-diaminopimelate from (S)-tetrahydrodipicolinate (succinylase route)
Step 1 of 3: 2,3,4,5-tetrahydropyridine-2,6-dicarboxylate N-succinyltransferase (EC 2.3.1.117). Genes: dapD (SAMEA4530655_02656, A0A239SLL5)
  (S)-2,3,4,5-tetrahydrodipicolinate + succinyl-CoA + H2O = (S)-2-succinylamino-6-oxoheptanedioate + CoA [RHEA:17325]
Step 3 of 3: succinyl-diaminopimelate desuccinylase (EC 3.5.1.18). Genes: dapE_2 (SAMEA4530655_02658, A0A239SJF0)
  N-succinyl-(2S,6S)-2,6-diaminopimelate + H2O = (2S,6S)-2,6-diaminopimelate + succinate [RHEA:22608]

Sub-pathway: DL-2,6-diaminopimelate from LL-2,6-diaminopimelate
Step 1 of 1: diaminopimelate epimerase (EC 5.1.1.7). Genes: dapF (SAMEA4530655_00212, A0A239S6H8)
  (2S,6S)-2,6-diaminopimelate = meso-2,6-diaminopimelate [RHEA:15393]

Sub-pathway: L-lysine from DL-2,6-diaminopimelate
Step 1 of 1: diaminopimelate decarboxylase (EC 4.1.1.20). Genes: lysA (SAMEA4530655_04755, A0A239SYM2)
  meso-2,6-diaminopimelate + H(+) = L-lysine + CO2 [RHEA:15101]
